Folate Metabolism in Escherichia vulneris NBRC 102420
Subsystem of EMBL GEMs Escherichia vulneris NBRC 102420, a genome-scale metabolic model of Escherichia vulneris NBRC 102420. It holds 9 reactions and 10 genes.
The model file names no subsystems; reactions are grouped by the subsystem or pathway that their identifiers have in BiGG, VMH, KEGG or MetaCyc, so a group may be only a fragment of its pathway.

1. Glycolaldehyde dehydrogenase, EC 1.2.1.21
   Glycolaldehyde + H2O + Nicotinamide adenine dinucleotide -> Glycolate + 2 H+ + Nicotinamide adenine dinucleotide - reduced  (cytosol)
   Genes: WP_042390838.1

2. Aminomethyltransferase, EC 2.1.2.10
   5-Formyltetrahydrofolate + H+ -> H2O + 5,10-Methenyltetrahydrofolate  (cytosol)
   Genes: WP_042388059.1

3. Methenyltetrahydrofolate cyclohydrolase, EC 3.5.4.9
   H2O + 5,10-Methenyltetrahydrofolate <-> 10-Formyltetrahydrofolate + H+  (cytosol)
   Genes: folD [WP_042391742_1]

4. Formyltetrahydrofolate deformylase, EC 3.5.1.10
   10-Formyltetrahydrofolate + H2O -> Formate + H+ + 5,6,7,8-Tetrahydrofolate  (cytosol)
   Genes: purU [WP_042394430_1]

5. Glycine Cleavage System, EC 2.1.2.10
   Glycine + Nicotinamide adenine dinucleotide + 5,6,7,8-Tetrahydrofolate -> CO2 + 5,10-Methylenetetrahydrofolate + Nicotinamide adenine dinucleotide - reduced + Ammonium  (cytosol)
   Genes: WP_042388043.1 and gcvH [WP_042388045_1] and WP_042388047.1 and lpdA [WP_042390717_1]

6. Methylenetetrahydrofolate dehydrogenase (NADP), EC 1.5.1.5
   5,10-Methylenetetrahydrofolate + Nicotinamide adenine dinucleotide phosphate <-> 5,10-Methenyltetrahydrofolate + Nicotinamide adenine dinucleotide phosphate - reduced  (cytosol)
   Genes: folD [WP_042391742_1]

7. Tetrahydrofolate aminomethyltransferase, EC 2.1.2.10
   H2O + 5,10-Methenyltetrahydrofolate -> 5-Formyltetrahydrofolate + H+  (cytosol)
   Genes: glyA [WP_042389011_1]

8. 5,10-methylenetetrahydrofolate reductase (NADH), EC 1.5.1.20
   2 H+ + 5,10-Methylenetetrahydrofolate + Nicotinamide adenine dinucleotide - reduced -> 5-Methyltetrahydrofolate + Nicotinamide adenine dinucleotide  (cytosol)
   Genes: WP_042394633.1

9. 5,10-methylenetetrahydrofolate reductase (NADH), EC 1.5.1.20
   H+ + 5,10-Methylenetetrahydrofolate + Nicotinamide adenine dinucleotide - reduced -> 5-Methyltetrahydrofolate + Nicotinamide adenine dinucleotide  (cytosol)
   Genes: WP_042394633.1